# Insyn2a
Organism: Rattus norvegicus (translated from human by orthology)
Identifier: D4A4J1

Regulation collected from pathway and interaction resources:
1. A0A0G2JSI8 regulates transcription of Insyn2a [HTRIdb; PMID 20610535]